Pathway: Secondary bile acid biosynthesis - Shigella flexneri NCTC1 (serotype 2a)
KEGG pathway sft00121
Organism: Shigella flexneri NCTC1 (serotype 2a) (Prokaryotes > Bacteria > Enterobacteria > Shigella)
Derived from the reference map by orthology, which does not show that the pathway is active here.
Class: Metabolism > Lipid metabolism

The secondary bile acids are derived from the primary bile acids by the enzymatic action of intestinal bacteria through the process of deconjugation and dehydroxylation. The secondary bile acids in humans include deoxycholic acid and lithocholic acid, formed from the 7alpha-dehydroxylation of cholic acid and chenodeoxycholic acid, respectively.

Genes:
hdhA (NCTC1_01782): 7-alpha-hydroxysteroid dehydrogenase,7-alpha-hydroxysteroid dehydrogenase,Uncharacterized conserved protein,3-oxoacyl-[acyl-carrier-protein] reductase,short chain dehydrogenase [K00076; EC 1.1.1.159]
